Pathway: Glycosphingolipid biosynthesis - lacto and neolacto series - Procambarus clarkii (red swamp crayfish)
KEGG pathway pcla00601
Organism: Procambarus clarkii (red swamp crayfish) (Eukaryotes > Animals > other Arthropods > Crustaceans)
Genes are placed on KEGG's reference pathway by orthology. The organism may not use every step.
Class: Metabolism > Glycan biosynthesis and metabolism

Reactions
- Lc3Cer => Lc4Cer. UDP-D-galactose + Lc3Cer <=> UDP + Lc4Cer (R06006, EC 2.4.1.86). Catalysed by beta-1,3-galactosyltransferase 2: 123756797.
- Lc4Cer => IV2Fuc-Lc4Cer. GDP-L-fucose + Lc4Cer <=> GDP + IV2Fuc-Lc4Cer (R06156, EC 2.4.1.69). Catalysed by galactoside 2-L-fucosyltransferase 1/2: 123745380, 123745839, 123745855, 123756248, 123760817, 123761082, 123761209, 123764310, 123764311, 123768844, 123769133, 123772508, 138350768, 138351036, 138351694, 138351709, 138352299, 138360867.
- (Gal)3 (Glc)1 (GlcNAc)1 (Cer)1 => Type IB glycolipid. GDP-L-fucose + G00038 <=> GDP + Type IB glycolipid (R06170, EC 2.4.1.69). Catalysed by galactoside 2-L-fucosyltransferase 1/2: 123745380, 123745839, 123745855, 123756248, 123760817, 123761082, 123761209, 123764310, 123764311, 123768844, 123769133, 123772508, 138350768, 138351036, 138351694, 138351709, 138352299, 138360867.
- nLc6Cer => VI2Fuc-nLc6. GDP-L-fucose + nLc6Cer <=> GDP + VI2Fuc-nLc6 (R06035, EC 2.4.1.69). Catalysed by galactoside 2-L-fucosyltransferase 1/2: 123745380, 123745839, 123745855, 123756248, 123760817, 123761082, 123761209, 123764310, 123764311, 123768844, 123769133, 123772508, 138350768, 138351036, 138351694, 138351709, 138352299, 138360867.
- VI2Fuc-nLc6 => (Gal)3 (Glc)1 (GlcNAc)2 (LFuc)2 (Cer)1. GDP-L-fucose + VI2Fuc-nLc6 <=> GDP + G00081 (R06076, EC 2.4.1.65). Catalysed by galactoside alpha-1,3-fucosyltransferase 5: 123760325.
- (Gal)3 (Glc)1 (GlcNAc)2 (LFuc)2 (Cer)1 => Trifucosyl Lewis y. GDP-L-fucose + G00081 <=> GDP + Trifucosyl Lewis y (R06227, EC 2.4.1.65). Catalysed by galactoside alpha-1,3-fucosyltransferase 5: 123760325.
- nLc6Cer => V3Fuc-nLc6Cer. GDP-L-fucose + nLc6Cer <=> GDP + V3Fuc-nLc6Cer (R06038, EC 2.4.1.65). Catalysed by galactoside alpha-1,3-fucosyltransferase 5: 123760325.
- V3Fuc-nLc6Cer => V3Fuc,III3Fuc-nLc6Cer. GDP-L-fucose + V3Fuc-nLc6Cer <=> GDP + V3Fuc,III3Fuc-nLc6Cer (R06221, EC 2.4.1.65). Catalysed by galactoside alpha-1,3-fucosyltransferase 5: 123760325.
- nLc6Cer => III3Fuc-nLc6Cer. GDP-L-fucose + nLc6Cer <=> GDP + III3Fuc-nLc6Cer (R06230, EC 2.4.1.65). Catalysed by galactoside alpha-1,3-fucosyltransferase 5: 123760325.
- IV3Gala-nLc4-Cer => Type II B antigen. GDP-L-fucose + IV3Gala-nLc4-Cer <=> GDP + Type II B antigen (R06027, EC 2.4.1.-). Catalysed by galactoside 2-L-fucosyltransferase 1/2: 123745380, 123745839, 123745855, 123756248, 123760817, 123761082, 123761209, 123764310, 123764311, 123768844, 123769133, 123772508, 138350768, 138351036, 138351694, 138351709, 138352299, 138360867.
- Paragloboside => IV2Fuc-nLc4Cer. GDP-L-fucose + Paragloboside <=> GDP + IV2Fuc-nLc4Cer (R06024, EC 2.4.1.69). Catalysed by galactoside 2-L-fucosyltransferase 1/2: 123745380, 123745839, 123745855, 123756248, 123760817, 123761082, 123761209, 123764310, 123764311, 123768844, 123769133, 123772508, 138350768, 138351036, 138351694, 138351709, 138352299, 138360867.
- IV2Fuc-nLc4Cer => III3,IV2Fuc-nLc4Cer. GDP-L-fucose + IV2Fuc-nLc4Cer <=> GDP + III3,IV2Fuc-nLc4Cer (R06095, EC 2.4.1.65). Catalysed by galactoside alpha-1,3-fucosyltransferase 5: 123760325.
- Paragloboside => III3Fuc-nLc4Cer. GDP-L-fucose + Paragloboside <=> GDP + III3Fuc-nLc4Cer (R06025, EC 2.4.1.65). Catalysed by galactoside alpha-1,3-fucosyltransferase 5: 123760325.
- Sialyl-3-paragloboside => IV3NeuAc,III3Fuc-nLc4Cer. GDP-L-fucose + Sialyl-3-paragloboside <=> GDP + IV3NeuAc,III3Fuc-nLc4Cer (R06075, EC 2.4.1.65). Catalysed by galactoside alpha-1,3-fucosyltransferase 5: 123760325.
- Paragloboside => IV4Gala-nLc4-Cer. UDP-D-galactose + Paragloboside <=> UDP + IV4Gala-nLc4-Cer (R11375, EC 2.4.1.228). Catalysed by lactosylceramide 4-alpha-galactosyltransferase: 123754537, 123759876, 123761896, 123765081.
- Gal-TypeIIA glycolipid => Type IIIH glycolipid. GDP-L-fucose + Gal-TypeIIA glycolipid <=> GDP + Type IIIH glycolipid (R06031, EC 2.4.1.69). Catalysed by galactoside 2-L-fucosyltransferase 1/2: 123745380, 123745839, 123745855, 123756248, 123760817, 123761082, 123761209, 123764310, 123764311, 123768844, 123769133, 123772508, 138350768, 138351036, 138351694, 138351709, 138352299, 138360867.
- nLc8Cer => (Gal)4 (Glc)1 (GlcNAc)3 (LFuc)1 (Cer)1. GDP-L-fucose + nLc8Cer <=> GDP + G00084 (R06039, EC 2.4.1.65). Catalysed by galactoside alpha-1,3-fucosyltransferase 5: 123760325.
- (Gal)4 (Glc)1 (GlcNAc)3 (LFuc)1 (Cer)1 => (Gal)4 (Glc)1 (GlcNAc)3 (LFuc)2 (Cer)1. GDP-L-fucose + G00084 <=> GDP + G00085 (R06222, EC 2.4.1.65). Catalysed by galactoside alpha-1,3-fucosyltransferase 5: 123760325.
- (Gal)4 (Glc)1 (GlcNAc)3 (LFuc)2 (Cer)1 => (Gal)4 (Glc)1 (GlcNAc)3 (LFuc)3 (Cer)1. GDP-L-fucose + G00085 <=> GDP + G00086 (R06224, EC 2.4.1.65). Catalysed by galactoside alpha-1,3-fucosyltransferase 5: 123760325.
- (Gal)4 (GalNAc)1 (Glc)1 (GlcNAc)2 (LFuc)1 (Cer)1 => (Gal)4 (GalNAc)1 (Glc)1 (GlcNAc)2 (LFuc)2 (Cer)1. GDP-L-fucose + G00073 <=> GDP + G00074 (R06041, EC 2.4.1.69). Catalysed by galactoside 2-L-fucosyltransferase 1/2: 123745380, 123745839, 123745855, 123756248, 123760817, 123761082, 123761209, 123764310, 123764311, 123768844, 123769133, 123772508, 138350768, 138351036, 138351694, 138351709, 138352299, 138360867.
- GDP-L-fucose + iso-nLc8Cer <=> GDP + Monofucosyllactoisooctaosylceramide (R06085, EC 2.4.1.69). Catalysed by galactoside 2-L-fucosyltransferase 1/2: 123745380, 123745839, 123745855, 123756248, 123760817, 123761082, 123761209, 123764310, 123764311, 123768844, 123769133, 123772508, 138350768, 138351036, 138351694, 138351709, 138352299, 138360867.
- GDP-L-fucose + Monofucosyllactoisooctaosylceramide <=> GDP + G00079 (R06086, EC 2.4.1.69). Catalysed by galactoside 2-L-fucosyltransferase 1/2: 123745380, 123745839, 123745855, 123756248, 123760817, 123761082, 123761209, 123764310, 123764311, 123768844, 123769133, 123772508, 138350768, 138351036, 138351694, 138351709, 138352299, 138360867.
- GDP-L-fucose + iso-nLc8Cer <=> GDP + Monofucosyllactoisooctaosylceramide (R06089, EC 2.4.1.69). Catalysed by galactoside 2-L-fucosyltransferase 1/2: 123745380, 123745839, 123745855, 123756248, 123760817, 123761082, 123761209, 123764310, 123764311, 123768844, 123769133, 123772508, 138350768, 138351036, 138351694, 138351709, 138352299, 138360867.
- GDP-L-fucose + Monofucosyllactoisooctaosylceramide <=> GDP + G00079 (R06090, EC 2.4.1.69). Catalysed by galactoside 2-L-fucosyltransferase 1/2: 123745380, 123745839, 123745855, 123756248, 123760817, 123761082, 123761209, 123764310, 123764311, 123768844, 123769133, 123772508, 138350768, 138351036, 138351694, 138351709, 138352299, 138360867.
